TCA cycle II (plants and fungi)

Organism: Malus domestica
Source: MdomesticaCyc enzyme list, placed on PMN pathways by enzyme name (computationally predicted pathway/genome database)

Identifier: PWY-5690
Synonyms: TCA cycle -- aerobic respiration; tricarboxylic acid cycle; citric acid cycle; Szent-Gyorgyi-Krebs cycle; Krebs cycle
Pathway class: TCA cycle
Part of: superpathway of cytosolic glycolysis (plants), pyruvate dehydrogenase and TCA cycle
Evidence in the reference record: computational

Summary (from the reference record of this pathway):
One of the main differences between the eukaryotic TCA cycle (described in this pathway) and the prokaryotic TCA cycle I (prokaryotic) is that the later contains an alternative route between (S)-malate and oxaloacetate, catalyzed by the enzyme malate:quinone oxidoreductase (EC 1.1.99.16). That enzyme is found in some bacteria, but is absence from most eukaryotes, in which the reaction is catalyzed only by the mitochondrial malate dehydrogenase (EC 1.1.1.37). Another difference concerns the enzyme isocitrate dehydrogenase. Prokaryotes possess only an isocitrate dehydrogenase (NADP-dependent) form, which supports both respiration via the TCA cycle and glutamate biosynthesis for anabolic reactions. Eukaryotes, on the other hand, have two types of the enzyme - NADP-dependent forms (EC 1.1.1.42) and NAD-dependent forms (EC 1.1.1.41). It has been shown that the NADP-dependent enzymes are involved primarily in glutamate biosynthesis, while the NAD-dependent enzymes are involved in respiration [PMID 2198251].

Reactions in order:
1. fumarate + H2O <=> (S)-malate (EC 4.2.1.2; FUMHYDR-RXN)
   enzyme: fumarase C, encoded by MD03G1292300, MD00G1140200, MD01G1075600
   follows step 9
2. (S)-malate + NAD+ <=> oxaloacetate + NADH + H+ (EC 1.1.1.37; MALATE-DEH-RXN)
   enzyme: malate dehydrogenase, encoded by MD02G1064800, MD02G1194500, MD02G1243100, MD03G1240100, MD04G1101300, MD05G1112700, MD05G1238800, MD06G1026000, MD06G1193800, MD07G1073300, MD07G1263100, MD08G1111500, MD08G1194900, MD09G1203300, MD09G1256600, MD10G1115300, MD10G1216900, MD11G1259400, MD13G1214000, MD13G1268800, MD15G1091000, MD15G1190900, MD15G1195500, MD15G1304800, MD16G1219000, MD17G1077700, MD17G1097700, MD17G1184200, MD01G1052400, MD01G1083300
3. acetyl-CoA + H2O + oxaloacetate => citrate + coenzyme A + H+ (EC 2.3.3.3, 2.3.3.16, 2.3.3.1; CITSYN-RXN)
   enzyme: citrate synthase, encoded by MD02G1319300, MD09G1156400, MD12G1118200, MD17G1142900, MD00G1055300
4. citrate <=> cis-aconitate + H2O (EC 4.2.1.3; ACONITATEDEHYDR-RXN)
   enzyme: aconitase, encoded by MD02G1123700, MD03G1199800, MD03G1199900, MD09G1108800, MD15G1237700, MD17G1096700
5. cis-aconitate + H2O <=> D-threo-isocitrate (EC 4.2.1.3; ACONITATEHYDR-RXN)
   enzyme: aconitase, encoded by MD02G1123700, MD03G1199800, MD03G1199900, MD09G1108800, MD15G1237700, MD17G1096700
6. NAD+ + D-threo-isocitrate => 2-oxoglutarate + NADH + CO2 (EC 1.1.1.286, 1.1.1.41; ISOCITRATE-DEHYDROGENASE-NAD+-RXN)
   enzyme: isocitrate dehydrogenase, encoded by MD02G1119700, MD04G1096100, MD05G1133600, MD05G1241100, MD09G1029200, MD09G1276900, MD09G1277300, MD10G1138600, MD10G1219400, MD10G1219500, MD11G1266500, MD12G1116100, MD15G1233500, MD17G1031300, MD17G1203100, MD17G1270700
7. 2-oxoglutarate + coenzyme A + NAD+ => succinyl-CoA + CO2 + NADH (EC 1.2.1.105; 2OXOGLUTARATEDEH-RXN)
   no enzyme is linked to this step in the database
8. succinyl-CoA + ADP + phosphate <=> succinate + coenzyme A + ATP (EC 6.2.1.5; SUCCCOASYN-RXN)
   enzyme: succinyl-CoA synthetase, encoded by MD05G1193100, MD06G1239800, MD10G1179600, MD14G1245700
9. an electron-transfer quinone + succinate [in] <=> an electron-transfer quinol + fumarate [in] (EC 1.3.5.1; RXN-14971; location: inner membrane (sensu Gram-negative Bacteria))
   enzyme: succinate dehydrogenase, encoded by MD02G1148900, MD03G1160100, MD04G1229600, MD06G1180200, MD07G1146600, MD08G1103900, MD09G1019100, MD11G1175100, MD11G1291100, MD14G1185300, MD15G1085100, MD15G1263800, MD15G1326000, MD17G1019700, MD17G1159200, MD17G1159300, MD17G1160200, MD17G1182200, MD01G1077100

Genes (83): MD03G1292300, MD00G1140200, MD01G1075600, MD02G1064800, MD02G1194500, MD02G1243100, MD03G1240100, MD04G1101300, MD05G1112700, MD05G1238800, MD06G1026000, MD06G1193800, MD07G1073300, MD07G1263100, MD08G1111500, MD08G1194900, MD09G1203300, MD09G1256600, MD10G1115300, MD10G1216900, MD11G1259400, MD13G1214000, MD13G1268800, MD15G1091000, MD15G1190900, MD15G1195500, MD15G1304800, MD16G1219000, MD17G1077700, MD17G1097700, MD17G1184200, MD01G1052400, MD01G1083300, MD02G1319300, MD09G1156400, MD12G1118200, MD17G1142900, MD00G1055300, MD02G1123700, MD03G1199800, MD03G1199900, MD09G1108800, MD15G1237700, MD17G1096700, MD02G1119700, MD04G1096100, MD05G1133600, MD05G1241100, MD09G1029200, MD09G1276900, MD09G1277300, MD10G1138600, MD10G1219400, MD10G1219500, MD11G1266500, MD12G1116100, MD15G1233500, MD17G1031300, MD17G1203100, MD17G1270700, MD05G1193100, MD06G1239800, MD10G1179600, MD14G1245700, MD02G1148900, MD03G1160100, MD04G1229600, MD06G1180200, MD07G1146600, MD08G1103900, MD09G1019100, MD11G1175100, MD11G1291100, MD14G1185300, MD15G1085100, MD15G1263800, MD15G1326000, MD17G1019700, MD17G1159200, MD17G1159300, MD17G1160200, MD17G1182200, MD01G1077100
